23S rRNA modification in Qipengyuania flava 21-3

Genome GCF_008932225.1 (Alphaproteobacteria); 5 of 12 orthologous groups present.

- RlmE, 23S rRNA U2552 (ribose-2'-O)-methylase RlmE/FtsJ (COG0293; EC 2.1.1.166): D0Y83_RS05310 (WP_151885215.1, 219 aa)
  uridine(2552) in 23S rRNA + S-adenosyl-L-methionine = 2'-O-methyluridine(2552) in 23S rRNA + S-adenosyl-L-homocysteine + H(+)
- RlmH, 23S rRNA pseudoU1915 N3-methylase RlmH (COG1576; EC 2.1.1.177): D0Y83_RS02740 (WP_151884921.1, 140 aa)
  pseudouridine(1915) in 23S rRNA + S-adenosyl-L-methionine = N(3)-methylpseudouridine(1915) in 23S rRNA + S-adenosyl-L-homocysteine + H(+)
- RlmK, 23S rRNA G2069 N7-methylase RlmK or C1962 C5-methylase RlmI (COG1092; EC 2.1.1.264): D0Y83_RS08010 (WP_094063398.1, 296 aa)
  guanosine(2069) in 23S rRNA + S-adenosyl-L-methionine = N(2)-methylguanosine(2069) in 23S rRNA + S-adenosyl-L-homocysteine + H(+)
- RlmN, 23S rRNA A2503 and tRNA A37 adenine C2-methylase RlmN (COG0820; EC 2.1.1.192): D0Y83_RS12595 (WP_151886074.1, 418 aa)
  (1) adenosine(2503) in 23S rRNA + 2 reduced [2Fe-2S]-[ferredoxin] + 2 S-adenosyl-L-methionine = 2-methyladenosine(2503) in 23S rRNA + 5'-deoxyadenosine + L-methionine + 2 oxidized [2Fe-2S]-[ferredoxin] + S-adenosyl-L-homocysteine. (2) adenosine(37) in tRNA + 2 reduced [2Fe-2S]-[ferredoxin] + 2 S-adenosyl-L-methionine = 2-methyladenosine(37) in tRNA + 5'-deoxyadenosine + L-methionine + 2 oxidized [2Fe-2S]-[ferredoxin] + S-adenosyl-L-homocysteine
- RluA, 23S rRNA- or tRNA-specific pseudouridine synthase RluA (COG0564; EC 5.4.99.28;EC 5.4.99.29): D0Y83_RS04195 (WP_130585811.1, 220 aa), D0Y83_RS06605 (WP_151885368.1, 314 aa), D0Y83_RS06745 (WP_067462736.1, 374 aa)
  uridine(32) in tRNA = pseudouridine(32) in tRNA; uridine(746) in 23S rRNA = pseudouridine(746) in 23S rRNA
Not found in this genome: RlmF (COG3129), RlmJ (COG2961), RlmL (COG0116), RlmM (COG2933), RlhA (COG0826), MrnC (COG1939), YhaM (COG3481)
